Organism: Magnolia biondii
Source: MapMan bin assignment (PLAZA 5.0)

Symbiosis signalling pathway (26):
MBI05_g28471_MAGBIO MBI03_g05988_MAGBIO MBI16_g10979_MAGBIO MBI09_g14665_MAGBIO MBI06_g44138_MAGBIO MBI07_g34961_MAGBIO MBI19_g20763_MAGBIO MBI07_g11510_MAGBIO MBI16_g36495_MAGBIO MBI07_g34960_MAGBIO MBI04_g23898_MAGBIO MBI07_g33480_MAGBIO MBI18_g03884_MAGBIO MBI14_g41304_MAGBIO MBI15_g19750_MAGBIO MBI04_g35054_MAGBIO MBI16_g10978_MAGBIO MBI04_g09713_MAGBIO MBI07_g05961_MAGBIO MBI08_g42590_MAGBIO MBI12_g31185_MAGBIO MBI05_g30081_MAGBIO MBI04_g04854_MAGBIO MBI07_g24769_MAGBIO MBI19_g28108_MAGBIO
MBI04_g06839_MAGBIO

Arbuscule branching (12):
MBI04_g10408_MAGBIO, MBI04_g47135_MAGBIO, MBI06_g03595_MAGBIO, MBI08_g09148_MAGBIO, MBI11_g13059_MAGBIO, MBI12_g12389_MAGBIO, MBI18_g05693_MAGBIO, MBI18_g09201_MAGBIO, MBI18_g17312_MAGBIO, MBI18_g29262_MAGBIO, MBI19_g07232_MAGBIO, MBI19_g07233_MAGBIO

Lipid biosynthesis (1):
MBI04_g09745_MAGBIO

Solute transport (3):
MBI07_g20442_MAGBIO, MBI07_g20445_MAGBIO, MBI16_g10451_MAGBIO

MapMan bin: External stimuli response > symbiont
Identifier: 26.10
Parent bin: External stimuli response
Child terms with annotated genes: External stimuli response > symbiont > symbiosis signalling pathway (26); External stimuli response > symbiont > arbuscule branching (12); External stimuli response > symbiont > lipid biosynthesis (1); External stimuli response > symbiont > solute transport (3)
